Organism: Cryobacterium frigoriphilum. Proteins placed by automatic annotation (unreviewed entries).

Sub-pathway: FMN from riboflavin (ATP route)
Step 1 of 1: riboflavin kinase (EC 2.7.1.26); FAD synthase (EC 2.7.7.2). Genes: E3T55_12395 (A0A4R8ZYS8)
  riboflavin + ATP = FMN + ADP + H(+) [RHEA:14357]
  FMN + ATP + H(+) = FAD + diphosphate [RHEA:17237]

Pathway: FMN biosynthesis (cofactor biosynthesis) in Cryobacterium frigoriphilum.
